Vitamin B6 metabolism - Pseudoalteromonas spongiae
KEGG pathway pspo00750
Organism: Pseudoalteromonas spongiae (Prokaryotes > Bacteria > other Gammaproteobacteria > Pseudoalteromonas)
Projected from a reference pathway through KEGG orthologs, so not all of it need apply to this organism.
Class: Metabolism > Metabolism of cofactors and vitamins

## Pyridoxal phosphate biosynthesis, erythrose-4P => pyridoxal-P (module M00124, complete in this genome)
(1) D-Erythrose 4-phosphate <=> 4-Phospho-D-erythronate. D-Erythrose 4-phosphate + NAD+ + H2O <=> 4-Phospho-D-erythronate + NADH + H+ (R01825, EC 1.2.1.72). Catalysed by D-erythrose 4-phosphate dehydrogenase: epd (PSPO_a0570).
(2) 4-Phospho-D-erythronate <=> 2-Oxo-3-hydroxy-4-phosphobutanoate. 4-Phospho-D-erythronate + NAD+ <=> 2-Oxo-3-hydroxy-4-phosphobutanoate + NADH + H+ (R04210, EC 1.1.1.290). Catalysed by erythronate-4-phosphate dehydrogenase: pdxB (PSPO_a2167).
(3) 2-Oxo-3-hydroxy-4-phosphobutanoate <=> O-Phospho-4-hydroxy-L-threonine. O-Phospho-4-hydroxy-L-threonine + 2-Oxoglutarate <=> 2-Oxo-3-hydroxy-4-phosphobutanoate + L-Glutamate (R05085, EC 2.6.1.52). Catalysed by phosphoserine aminotransferase: serC (PSPO_a1661).
(4) O-Phospho-4-hydroxy-L-threonine => 2-Amino-3-oxo-4-phosphonooxybutyrate. O-Phospho-4-hydroxy-L-threonine + NAD+ <=> 2-Amino-3-oxo-4-phosphonooxybutyrate + NADH + H+ (R05681, EC 1.1.1.262). Catalysed by 4-hydroxythreonine-4-phosphate dehydrogenase: pdxA (PSPO_a0657).
(5) 2-Amino-3-oxo-4-phosphonooxybutyrate => 3-Amino-2-oxopropyl phosphate. 2-Amino-3-oxo-4-phosphonooxybutyrate <=> 3-Amino-2-oxopropyl phosphate + CO2 (R07406, EC 1.1.1.262). Catalysed by 4-hydroxythreonine-4-phosphate dehydrogenase: pdxA.
(6) 3-Amino-2-oxopropyl phosphate => Pyridoxine phosphate. 3-Amino-2-oxopropyl phosphate + 1-Deoxy-D-xylulose 5-phosphate <=> Pyridoxine phosphate + Orthophosphate + 2 H2O (R05838, EC 2.6.99.2). Catalysed by pyridoxine 5-phosphate synthase: pdxJ (PSPO_a0846).
(7) Pyridoxine phosphate => Pyridoxal phosphate. Pyridoxine phosphate + Oxygen <=> Hydrogen peroxide + Pyridoxal phosphate (R00278, EC 1.4.3.5). Catalysed by pyridoxamine 5'-phosphate oxidase: pdxH (PSPO_a2486).

## Further reactions
  O-Phospho-4-hydroxy-L-threonine => 4-Hydroxy-L-threonine. O-Phospho-4-hydroxy-L-threonine + H2O <=> 4-Hydroxy-L-threonine + Orthophosphate (R05086, EC 4.2.3.1). Catalysed by threonine synthase: thrC (PSPO_a0792).
  Pyridoxine <=> Pyridoxal. Pyridoxine + Oxygen <=> Pyridoxal + Hydrogen peroxide (R01711, EC 1.4.3.5). Catalysed by pyridoxamine 5'-phosphate oxidase: pdxH.
  Pyridoxamine phosphate => Pyridoxal phosphate. Pyridoxamine phosphate + H2O + Oxygen <=> Pyridoxal phosphate + Ammonia + Hydrogen peroxide (R00277, EC 1.4.3.5). Catalysed by pyridoxamine 5'-phosphate oxidase: pdxH.
  Pyridoxamine <=> Pyridoxal. Pyridoxamine + H2O + Oxygen <=> Pyridoxal + Ammonia + Hydrogen peroxide (R01710, EC 1.4.3.5). Catalysed by pyridoxamine 5'-phosphate oxidase: pdxH.

## Modules complete in this genome
  Pyridoxal phosphate biosynthesis, erythrose-4P => pyridoxal-P (M00124)
